CTP biosynthesis via de novo pathway in Actinobaculum massiliense ACS-171-V-Col2

Class: Pyrimidine metabolism. Proteins placed by automatic annotation (unreviewed entries).

Sub-pathway: UDP from UMP (UMPK route)
Step 1 of 1: UMP kinase (EC 2.7.4.22). Genes: pyrH (HMPREF9233_00210, K9EYN1)
  UMP + ATP = UDP + ADP [RHEA:24400]
